Organism: Mycolicibacterium arabiense. Proteins placed by automatic annotation (unreviewed entries).

Other members. Genes: MARA_19450 (A0A7I7RV92)

Pathway: phytoene biosynthesis (carotenoid biosynthesis) in Mycolicibacterium arabiense.
